Cell cycle organisation > cytokinesis > preprophase microtubule organization > microtubule-associated protein (MOR1)
Carpinus fangiana, MapMan bin assignment (PLAZA 5.0)

Identifier: 13.4.1.1
Parent bin: Cell cycle organisation > cytokinesis > preprophase microtubule organization

Genes assigned to this bin (1):
- Cfa000747
